D-gluconate degradation in Phellinidium pouzarii

Class: Carbohydrate acid metabolism. Proteins placed by automatic annotation (unreviewed entries).

Member: gluconokinase (EC 2.7.1.12). Genes: EW145_g6388 (A0A4S4KWR2)
  D-gluconate + ATP = 6-phospho-D-gluconate + ADP + H(+) [RHEA:19433]
